Type III secretion system in Skermanella pratensis W17

Genome GCF_008843145.1 (Alphaproteobacteria); 5 of 37 orthologous groups present.

- MltE, Lytic murein transglycosylase or regulatory protein (may contain LysM/invasin domain), includes type III secretion system proteins IagB/IpgF/YsaH (COG0741): DPR14_RS03675 (WP_192499254.1, 262 aa), DPR14_RS08315 (WP_158044726.1, 553 aa), DPR14_RS10575 (WP_158045094.1, 652 aa), DPR14_RS11275 (WP_192499410.1, 376 aa), DPR14_RS18015 (WP_158046384.1, 341 aa), DPR14_RS27130 (WP_246148847.1, 297 aa)
- SctL, Flagellar biosynthesis/Type III secretion system stator protein FliH/YscL/OrgB/HrpE, SctL family (COG1317): DPR14_RS22695 (WP_158047174.1, 257 aa)
- SctQ, Flagellar biosynthesis/Type III secretion system protein FliN/YscQ/SpaO/HrcQ, SctQ family (COG1886): DPR14_RS21370 (WP_158046947.1, 533 aa), DPR14_RS22700 (WP_158047175.1, 107 aa)
- YlqH, Type III secretion system substrate exporter, FlhB-like (COG2257): DPR14_RS22445 (WP_158047128.1, 110 aa)
- YopM, Type III secretion system effector YopM, contains leucine-rich repeats (COG4886): DPR14_RS03130 (WP_192499242.1, 1160 aa)
Not found in this genome: FlgN (COG3418), LcrH (COG6021), LcrQ (COG6030), SctA (COG6009), SctB (COG6010), SctD (COG6011), SctE (COG5613), SctF (COG6012), SctG (COG3126), SctI (COG6013), SctJ (COG4669), SctK (COG6014), SctN (COG1157), SctO (COG6015), SctP (COG6016), SctR (COG4790), SctS (COG4794), SctT (COG4791), SctU (COG4792), SctV (COG4789), SctW (COG6017), SycN (COG6023), TyeA (COG6024), YopE (COG6025), YopH (COG5599), YopP (COG6026), YopR (COG6028), YopT (COG6029), YscB (COG6020), YscE (COG6019), YscG (COG6018), YscX (COG6022)
